Response to cold temperature

Organism: Camelina sativa
Source: Plant Reactome R-CST-8879007; GO: response to cold (GO:0009409)

Inferred computationally, by protein orthology, from the curated rice pathway; names of forms and residue numbers follow that pathway's proteins.

Part of: Responses to stimuli: abiotic stimuli and stresses

Steps (the source gives no order; links and order are inferred where one step's product is used by another):

Step 1: expression of ICE1 homolog
Outputs: Homologues of ICE1
Location: nucleoplasm
Where:
  Homologues of ICE1 = any of Csa09g011380, LOC104790312, LOC104779889
Leads to: step 3, step 2

Step 2: expression of MYB15 homolog
Outputs: Homologues of MYB15 homolog
Location: nucleoplasm
Inhibitors (-): Homologues of ICE1
Where:
  Homologues of MYB15 homolog = any of LOC104788207, LOC104766233, Csa15g044200
Leads to: step 3

Step 3: expression of CBF1 homolog
Outputs: CBF1 homolog
Location: nucleoplasm
Activated by: Homologues of ICE1
Inhibitors (-): Homologues of MYB15 homolog
Where:
  CBF1 homolog = any of Homologues of DREB1C, Homologues of CBF1 homolog, Homologues of DREB1G
  Homologues of DREB1C = any of LOC104725707, LOC104730886, LOC104703916, LOC104717716, Csa18g022870, LOC104730883, LOC104739906, LOC104717717, LOC104726925, LOC104714648, LOC104717718, LOC104771542, Csa12g027700, DDF2
  Homologues of CBF1 homolog = any of CBF1 homolog (Csa11g019070), CBF1 homolog (LOC104725707), CBF1 homolog (LOC104703916), CBF1 homolog (LOC104730886), CBF1 homolog (Csa18g022870), CBF1 homolog (LOC104717716), CBF1 homolog (Csa11g019080), CBF1 homolog (LOC104717718), CBF1 homolog (LOC104739906), CBF1 homolog (DDF2), CBF1 homolog (LOC104726925), CBF1 homolog (LOC104717717), CBF1 homolog (LOC104714648), CBF1 homolog (LOC104730883), CBF1 homolog (Csa12g027700), CBF1 homolog (LOC104771542)
  Homologues of DREB1G = any of DREB1G (Csa11g019070), DREB1G (LOC104725707), DREB1G (LOC104703916), DREB1G (LOC104730886), DREB1G (LOC104717716), DREB1G (Csa18g022870), DREB1G (Csa11g019080), DREB1G (LOC104730883), DREB1G (LOC104739906), DREB1G (LOC104717717), DREB1G (LOC104726925), DREB1G (DDF2), DREB1G (LOC104717718), DREB1G (LOC104771542), DREB1G (Csa12g027700), DREB1G (LOC104714648)
Leads to: step 4, step 5

Step 4: expression of ZAT10 homolog
Outputs: Homologues of ZAT10 homolog
Location: nucleoplasm
Inhibitors (-): CBF1 homolog
Where:
  Homologues of ZAT10 homolog = any of LOC104784480, LOC104765827, LOC104711521, LOC104780820, LOC104791223, LOC104746351

Step 5: expression of RAP2-1 homolog
Outputs: Homologues of RAP2.1 homolog
Location: nucleoplasm
Activated by: CBF1 homolog
Where:
  Homologues of RAP2.1 homolog = any of LOC104727311, LOC104707144, Csa10g003910, LOC104758006, LOC104744931, LOC104702865, LOC104736853, Csa12g004160, LOC104742228, LOC104777644, LOC104751974, LOC104791252, Csa09g087620, Csa11g004410, LOC104722275, LOC104711566, LOC104762837, LOC104780856

Step 6: expression of CTB1
Outputs: Homologues of CTB1
Location: nucleoplasm
Where:
  Homologues of CTB1 = any of LOC104738007, LOC104726645, LOC104762164

Step 7: expression of FR6
Outputs: Homologues of FR6
Location: nucleoplasm
Where:
  Homologues of FR6 = any of LOC104737347, Csa02g011090, LOC104709732

Participating genes (52): Csa02g011090, Csa09g011380, Csa09g087620, Csa10g003910, Csa11g004410, Csa11g019070, Csa11g019080, Csa12g004160, Csa12g027700, Csa15g044200, Csa18g022870, DDF2, LOC104702865, LOC104703916, LOC104707144, LOC104709732, LOC104711521, LOC104711566, LOC104714648, LOC104717716, LOC104717717, LOC104717718, LOC104722275, LOC104725707, LOC104726645, LOC104726925, LOC104727311, LOC104730883, LOC104730886, LOC104736853, LOC104737347, LOC104738007, LOC104739906, LOC104742228, LOC104744931, LOC104746351, LOC104751974, LOC104758006, LOC104762164, LOC104762837, LOC104765827, LOC104766233, LOC104771542, LOC104777644, LOC104779889, LOC104780820, LOC104780856, LOC104784480, LOC104788207, LOC104790312, LOC104791223, LOC104791252